Organism: Chenopodium quinoa
Source: MapMan bin assignment (PLAZA 5.0)

Transporter (5):
- AUR62010408
- LOC110705158 (protein DETOXIFICATION 46, chloroplastic-like)
- AUR62010410
- AUR62010407
- AUR62016809

MapMan bin: Phytohormone action > salicylic acid > transport
Identifier: 11.8.4
Parent bin: Phytohormone action > salicylic acid
Child terms with annotated genes: Phytohormone action > salicylic acid > transport > salicylic acid transporter (EDS5) (5)
